Glycine biosynthesis in candidate division MSBL1 archaeon SCGC-AAA382C18

Class: Amino-acid biosynthesis. Proteins placed by automatic annotation (unreviewed entries).

Other members. Genes: glyA (AKJ52_00795, A0A133VL52)
